Organism: Syncephalastrum racemosum. Proteins placed by automatic annotation (unreviewed entries).

Sub-pathway: 2-hydroxy-3-oxobutyl phosphate from D-ribulose 5-phosphate
Step 1 of 1: 3,4-dihydroxy-2-butanone-4-phosphate synthase (EC 4.1.99.12). Genes: BCR43DRAFT_498982 (A0A1X2H2X5)
  D-ribulose 5-phosphate = (2S)-2-hydroxy-3-oxobutyl phosphate + formate + H(+) [RHEA:18457]

Sub-pathway: riboflavin from 2-hydroxy-3-oxobutyl phosphate and 5-amino-6-(D-ribitylamino)uracil
Step 1 of 2: 6,7-dimethyl-8-ribityllumazine synthase (EC 2.5.1.78). Genes: BCR43DRAFT_488203 (A0A1X2HI80)
  (2S)-2-hydroxy-3-oxobutyl phosphate + 5-amino-6-(D-ribitylamino)uracil = 6,7-dimethyl-8-(1-D-ribityl)lumazine + phosphate + 2 H2O + H(+) [RHEA:26152]

Not placed at a step:
Member: 2,5-diamino-6-(ribosylamino)-4(3H)-pyrimidinone 5'-phosphate reductase (EC 1.1.1.302). Genes: BCR43DRAFT_532928 (A0A1X2GZU2)
  2,5-diamino-6-(1-D-ribitylamino)pyrimidin-4(3H)-one 5'-phosphate + NAD(+) = 2,5-diamino-6-(1-D-ribosylamino)pyrimidin-4(3H)-one 5'-phosphate + NADH + H(+) [RHEA:27274]
  2,5-diamino-6-(1-D-ribitylamino)pyrimidin-4(3H)-one 5'-phosphate + NADP(+) = 2,5-diamino-6-(1-D-ribosylamino)pyrimidin-4(3H)-one 5'-phosphate + NADPH + H(+) [RHEA:27278]

Pathway: riboflavin biosynthesis (cofactor biosynthesis) in Syncephalastrum racemosum.
